Osmoregulated periplasmic glucan (OPG) biosynthesis in Leptospira gomenensis

Class: Glycan metabolism. Proteins placed by automatic annotation (unreviewed entries).

Other members. Genes: EHQ17_15480 (A0A5F1Z0X4)
